L-phenylalanine biosynthesis in Candidatus Frankia alpina

Class: Amino-acid biosynthesis. Proteins placed by automatic annotation (unreviewed entries).

Sub-pathway: phenylpyruvate from prephenate
Step 1 of 1: prephenate dehydratase (EC 4.2.1.51). Genes: pheA (E7Y31_04955, A0A4S5ESY2), E7Y31_01045 (A0A4V3Z804)
  prephenate + H(+) = 3-phenylpyruvate + CO2 + H2O [RHEA:21648]
